# Coenzyme metabolism > iron-sulfur cluster assembly machinery > cytosolic CIA system > transfer phase > assembly factor (MMS19)

Organism: Magnolia biondii
Source: MapMan bin assignment (PLAZA 5.0)

Genes assigned to this bin (1):
- MBI04_g20307_MAGBIO

Identifier: 7.11.3.2.3
Parent bin: Coenzyme metabolism > iron-sulfur cluster assembly machinery > cytosolic CIA system > transfer phase
